Pathway: Cysteine and methionine metabolism - Notothenia coriiceps (black rockcod)
KEGG pathway ncc00270
Organism: Notothenia coriiceps (black rockcod) (Eukaryotes > Animals > Fishes > other Teleostei)
Derived from the reference map by orthology, which does not show that the pathway is active here.
Class: Metabolism > Amino acid metabolism

Cysteine and methionine are sulfur-containing amino acids. Cysteine is synthesized from serine through different pathways in different organism groups. In bacteria and plants, cysteine is converted from serine (via acetylserine) by transfer of hydrogen sulfide. In animals, methionine-derived homocysteine is used as sulfur source and its condensation product with serine (cystathionine) is converted to cysteine. Cysteine is metabolized to pyruvate in multiple routes. Methionine is an essential amino acid, which animals cannot synthesize. In bacteria and plants, methionine is synthesized from aspartate. S-Adenosylmethionine (SAM), synthesized from methionine and ATP, is a methyl group donor in many important transfer reactions including DNA methylation for regulation of gene expression. SAM may also be used to regenerate methionine in the methionine salvage pathway.

[Methionine degradation (module M00035, complete in this genome)]
Step 1: L-Methionine => S-Adenosyl-L-methionine. Orthophosphate + Diphosphate + S-Adenosyl-L-methionine <=> ATP + L-Methionine + H2O (R00177, EC 2.5.1.6). Catalysed by S-adenosylmethionine synthetase: 104962506, mat2al (104960869), 104943167, 104942916, mat2a (104941595).
Step 2: S-Adenosyl-L-methionine => S-Adenosyl-L-homocysteine. S-Adenosyl-L-methionine + DNA cytosine <=> S-Adenosyl-L-homocysteine + 5-Methylcytosine in DNA (R04858, EC 2.1.1.37). Catalysed by DNA (cytosine-5)-methyltransferase 1: dnmt1 (104950895); DNA (cytosine-5)-methyltransferase 3: dnmt3ab (104942372).
Step 3: S-Adenosyl-L-homocysteine => L-Homocysteine. S-Adenosyl-L-homocysteine + H2O <=> Adenosine + L-Homocysteine (R00192, EC 3.13.2.1). Catalysed by adenosylhomocysteinase: ahcyl1 (104942237), 104941983, 104948722.
Step 4: L-Serine + L-Homocysteine => L-Cystathionine. L-Serine + L-Homocysteine <=> L-Cystathionine + H2O (R01290, EC 4.2.1.22). Catalysed by cystathionine beta-synthase: 104960274, 104954634.

[Methionine salvage pathway (module M00034, partly present)]
Step 1: L-Methionine => S-Adenosyl-L-methionine. Reaction R00177 (104962506, mat2al, 104943167, 104942916, mat2a), as in step 1 of module M00035.
Step 2: S-Adenosyl-L-methionine => S-Adenosylmethioninamine. S-Adenosyl-L-methionine + H+ <=> S-Adenosylmethioninamine + CO2 (R00178, EC 4.1.1.50). Catalysed by S-adenosylmethionine decarboxylase: amd1 (104954211).
Step 3: S-Adenosylmethioninamine => 5'-Methylthioadenosine. S-Adenosylmethioninamine + Putrescine <=> 5'-Methylthioadenosine + Spermidine (R01920, EC 2.5.1.16). Catalysed by spermidine synthase: srm (104954124).
Step 4: 5'-Methylthioadenosine => 5-Methylthio-D-ribose. Reaction R01401. No gene is listed for this step.
Step 5: 5-Methylthio-D-ribose => S-Methyl-5-thio-D-ribose 1-phosphate. Reaction R04143. No gene is listed for this step.
Step 6: S-Methyl-5-thio-D-ribose 1-phosphate <=> S-Methyl-5-thio-D-ribulose 1-phosphate (R04420, EC 5.3.1.23). Catalysed by methylthioribose-1-phosphate isomerase: mri1 (104952682).
Step 7: S-Methyl-5-thio-D-ribulose 1-phosphate => 2,3-Diketo-5-methylthiopentyl-1-phosphate. S-Methyl-5-thio-D-ribulose 1-phosphate <=> 2,3-Diketo-5-methylthiopentyl-1-phosphate + H2O (R07392, EC 4.2.1.109). Catalysed by methylthioribulose-1-phosphate dehydratase: apip (104946090).
Step 8: 2,3-Diketo-5-methylthiopentyl-1-phosphate => 2-Hydroxy-3-keto-5-methylthiopentenyl-1-phosphate. Reaction R07393. No gene is listed for this step.
Step 9: 2-Hydroxy-3-keto-5-methylthiopentenyl-1-phosphate => 1,2-Dihydroxy-5-(methylthio)pent-1-en-3-one. Reaction R07394. No gene is listed for this step.
  Alternative to steps 8-9: 2,3-Diketo-5-methylthiopentyl-1-phosphate => 1,2-Dihydroxy-5-(methylthio)pent-1-en-3-one. 2,3-Diketo-5-methylthiopentyl-1-phosphate + H2O <=> 1,2-Dihydroxy-5-(methylthio)pent-1-en-3-one + Orthophosphate (R07395, EC 3.1.3.77). Catalysed by enolase-phosphatase E1: enoph1 (104960870).
Step 10: 1,2-Dihydroxy-5-(methylthio)pent-1-en-3-one => 4-Methylthio-2-oxobutanoic acid. 1,2-Dihydroxy-5-(methylthio)pent-1-en-3-one + Oxygen <=> 4-Methylthio-2-oxobutanoic acid + Formate (R07364, EC 1.13.11.54). Catalysed by 1,2-dihydroxy-3-keto-5-methylthiopentene dioxygenase: adi1 (104961009).
Step 11: 4-Methylthio-2-oxobutanoic acid => L-Methionine. 4-Methylthio-2-oxobutanoic acid + L-Glutamate <=> L-Methionine + 2-Oxoglutarate (R07396, EC 2.6.1.5). Catalysed by tyrosine aminotransferase: tat (104953409), 104943972.

[Further reactions]
  L-Cystathionine => L-Homocysteine. L-Cystathionine + H2O <=> L-Homocysteine + Ammonia + Pyruvate (R01286, EC 4.4.1.13). Catalysed by kynurenine---oxoglutarate transaminase / cysteine-S-conjugate beta-lyase / glutamine---phenylpyruvate transaminase: ccbl2 (104955761), kyat1 (104946129).
  L-Homocysteine => L-Methionine. 5-Methyltetrahydrofolate + L-Homocysteine <=> Tetrahydrofolate + L-Methionine (R00946, EC 2.1.1.13). Catalysed by 5-methyltetrahydrofolate--homocysteine methyltransferase: 104948022.
  L-Cystathionine <=> L-Cysteine. L-Cystathionine + H2O <=> L-Cysteine + Ammonia + 2-Oxobutanoate (R01001, EC 4.4.1.1). Catalysed by cystathionine gamma-lyase: cth (104941401).
  4-Methylthio-2-oxobutanoic acid => L-Methionine. L-Methionine + H2O + Oxygen <=> 4-Methylthio-2-oxobutanoic acid + Ammonia + Hydrogen peroxide (R00648, EC 1.4.3.2). Catalysed by L-amino-acid oxidase: 104942625.
  S-Adenosyl-L-methionine => S-Adenosyl-L-homocysteine. S-Adenosyl-L-methionine + Glycine <=> S-Adenosyl-L-homocysteine + Sarcosine (R00367, EC 2.1.1.20). Catalysed by glycine N-methyltransferase: gnmt (104954782).
  S-Adenosylmethioninamine => 5'-Methylthioadenosine. S-Adenosylmethioninamine + Spermidine <=> 5'-Methylthioadenosine + Spermine (R02869, EC 2.5.1.22). Catalysed by spermine synthase: sms (104965977).
  1,2-Dihydroxy-5-(methylthio)pent-1-en-3-one => 3-(Methylthio)propanoate. 1,2-Dihydroxy-5-(methylthio)pent-1-en-3-one + Oxygen <=> 3-(Methylthio)propanoate + Formate + CO (R07363, EC 1.13.11.53). Catalysed by 1,2-dihydroxy-3-keto-5-methylthiopentene dioxygenase: adi1.
  L-Homocysteine => L-Methionine. Betaine + L-Homocysteine <=> N,N-Dimethylglycine + L-Methionine (R02821, EC 2.1.1.5). Catalysed by betaine-homocysteine S-methyltransferase: 104966862, 104948669, 104948670, 104943386, 104943387.
  2-Oxobutanoate <=> (S)-2-Aminobutanoate. (S)-2-Aminobutanoate + 2-Oxoglutarate <=> 2-Oxobutanoate + L-Glutamate (R10991, EC 2.6.1.42). Catalysed by branched-chain amino acid aminotransferase: bcat2 (104954395).
  (S)-2-Aminobutanoate => gamma-L-Glutamyl-L-2-aminobutyrate. ATP + L-Glutamate + (S)-2-Aminobutanoate <=> ADP + Orthophosphate + gamma-L-Glutamyl-L-2-aminobutyrate (R10993, EC 6.3.2.2). Catalysed by glutamate---cysteine ligase catalytic subunit: gclc (104948421); glutamate---cysteine ligase regulatory subunit: gclm (104946787).
  gamma-L-Glutamyl-L-2-aminobutyrate => Ophthalmate. ATP + gamma-L-Glutamyl-L-2-aminobutyrate + Glycine <=> ADP + Orthophosphate + Ophthalmate (R10994, EC 6.3.2.3). Catalysed by glutathione synthase: gss (104946286).
  2-Oxobutanoate <=> (S)-2-Aminobutanoate. L-Alanine + 2-Oxobutanoate <=> Pyruvate + (S)-2-Aminobutanoate (R10992, EC 2.6.1.44). Catalysed by alanine-glyoxylate transaminase / (R)-3-amino-2-methylpropionate-pyruvate transaminase: 104961016, agxt2 (104961017).
  L-Cysteine <=> Pyruvate. L-Cysteine + H2O <=> Hydrogen sulfide + Pyruvate + Ammonia (R00782, EC 4.4.1.1, 4.4.1.13). Catalysed by kynurenine---oxoglutarate transaminase / cysteine-S-conjugate beta-lyase / glutamine---phenylpyruvate transaminase: ccbl2, kyat1; cystathionine gamma-lyase: cth.
  L-Cysteine => 3-Sulfino-L-alanine. L-Cysteine + Oxygen <=> 3-Sulfino-L-alanine (R00893, EC 1.13.11.20). Catalysed by cysteine dioxygenase: cdo1 (104951608).
  3-Sulfino-L-alanine => 3-Sulfinylpyruvate. 3-Sulfino-L-alanine + 2-Oxoglutarate <=> 3-Sulfinylpyruvate + L-Glutamate (R02619, EC 2.6.1.1). Catalysed by aspartate aminotransferase, cytoplasmic: got1 (104955140), got1l1 (104963284); aspartate aminotransferase, mitochondrial: 104955437.
  Mercaptopyruvate => 3-Mercaptolactate. 3-Mercaptolactate + NAD+ <=> Mercaptopyruvate + NADH + H+ (R03104, EC 1.1.1.27). Catalysed by L-lactate dehydrogenase: ldhba (104961086), 104964144, ldha (104948055).
  Mercaptopyruvate => Pyruvate. Mercaptopyruvate + Thioredoxin <=> Hydrogen sulfide + Pyruvate + Thioredoxin disulfide (R03105, EC 2.8.1.2). Catalysed by thiosulfate/3-mercaptopyruvate sulfurtransferase: mpst (104945272).
  L-Cysteine <=> Mercaptopyruvate. L-Cysteine + 2-Oxoglutarate <=> Mercaptopyruvate + Glutamate (R00896, EC 2.6.1.1). Catalysed by aspartate aminotransferase, cytoplasmic: got1, got1l1; aspartate aminotransferase, mitochondrial: 104955437.
  L-Cysteate <=> 3-Sulfopyruvate. L-Cysteate + 2-Oxoglutarate <=> 3-Sulfopyruvate + L-Glutamate (R02433, EC 2.6.1.1). Catalysed by aspartate aminotransferase, cytoplasmic: got1, got1l1; aspartate aminotransferase, mitochondrial: 104955437.
  L-Cystine => Thiocysteine. L-Cystine + H2O <=> Pyruvate + Ammonia + Thiocysteine (R02408, EC 4.4.1.1, 4.4.1.13). Catalysed by kynurenine---oxoglutarate transaminase / cysteine-S-conjugate beta-lyase / glutamine---phenylpyruvate transaminase: ccbl2, kyat1; cystathionine gamma-lyase: cth.
  L-Serine => Dehydroalanine. L-Serine <=> Dehydroalanine + H2O (R00590, EC 4.3.1.17). Catalysed by L-serine/L-threonine ammonia-lyase: sds (104961746), sdsl (104955561).
  O-Phospho-L-serine <=> 3-Phosphonooxypyruvate. O-Phospho-L-serine + 2-Oxoglutarate <=> 3-Phosphonooxypyruvate + L-Glutamate (R04173, EC 2.6.1.52). Catalysed by phosphoserine aminotransferase: psat1 (104958508).
  3-Phosphonooxypyruvate <=> 3-Phospho-D-glycerate. 3-Phospho-D-glycerate + NAD+ <=> 3-Phosphonooxypyruvate + NADH + H+ (R01513, EC 1.1.1.95). Catalysed by D-3-phosphoglycerate dehydrogenase / 2-oxoglutarate reductase: phgdh (104948281).
  (2R)-3-Sulfolactate <=> 3-Sulfopyruvate. (2R)-3-Sulfolactate + NAD+ <=> 3-Sulfopyruvate + NADH + H+ (R07136, EC 1.1.1.37). Catalysed by malate dehydrogenase: 104942739, mdh1 (104942001); malate dehydrogenase: mdh2 (104955197).

[Compounds on the reference map, across all species]
S-Adenosyl-L-methionine; S-Adenosyl-L-homocysteine; Pyruvate; L-Alanine; L-Aspartate; Glutathione; Sulfate; L-Serine; L-Methionine; Sulfite; L-Cysteine; 2-Oxobutanoate; L-Homocysteine; 5'-Methylthioadenosine; 3-Phospho-D-glycerate; L-Homoserine; Hydrogen sulfide; Methanethiol; L-Aspartate 4-semialdehyde; L-Cystine; L-Cysteate; 3-Sulfino-L-alanine; D-Cysteine; Mercaptopyruvate; O-Acetyl-L-serine; O-Phospho-L-serine; O-Acetyl-L-homoserine; O-Succinyl-L-homoserine; S-Adenosylmethioninamine; 4-Methylthio-2-oxobutanoic acid; 1-Aminocyclopropane-1-carboxylate; L-Homocystine; Thiocysteine; Dehydroalanine; L-Cystathionine; (S)-2-Aminobutanoate; L-Methionine S-oxide; 4-Phospho-L-aspartate; 5-Methylthio-D-ribose; N-Formylmethionine; 3-Phosphonooxypyruvate; S-Inosyl-L-homocysteine; S-Ribosyl-L-homocysteine; S-Methyl-5-thio-D-ribose 1-phosphate; S-Methyl-5-thio-D-ribulose 1-phosphate; Nicotianamine; Aminoacyl-L-methionine; S-Glutathionyl-L-cysteine; 3-Sulfinylpyruvate; 3-Sulfopyruvate; 3-Mercaptolactate; S-Sulfo-L-cysteine; Ethylene; 3-(Methylthio)propanoate; Sulfur dioxide; 1-Deoxy-D-xylulose 5-phosphate; HSO3-; (S)-3-Sulfolactate; (2R)-3-Sulfolactate; 1,2-Dihydroxy-5-(methylthio)pent-1-en-3-one; 2,3-Diketo-5-methylthiopentyl-1-phosphate; 2-Hydroxy-3-keto-5-methylthiopentenyl-1-phosphate; N-Acyl-L-homoserine lactone; 5'-S-Methyl-5'-thioinosine; gamma-L-Glutamyl-L-2-aminobutyrate; Ophthalmate; S-Methyl-1-thio-D-xylulose 5-phosphate

[Modules complete in this genome]
  Methionine degradation (M00035)
  Cysteine biosynthesis, homocysteine + serine => cysteine (M00338)

[Related pathways]
  Glycolysis / Gluconeogenesis; Alanine, aspartate and glutamate metabolism; Glycine, serine and threonine metabolism; Valine, leucine and isoleucine biosynthesis; Taurine and hypotaurine metabolism; Glutathione metabolism; Pyruvate metabolism; Propanoate metabolism; Pantothenate and CoA biosynthesis; Terpenoid backbone biosynthesis; Sulfur metabolism
